# Cationic antimicrobial peptide (CAMP) resistance - Fuscovulum ytuae
KEGG pathway fyt01503
Organism: Fuscovulum ytuae (Prokaryotes > Bacteria > Alphaproteobacteria > Fuscovulum)
Genes are placed on KEGG's reference pathway by orthology. The organism may not use every step.
Only part of this genome's gene assignments is listed here.
Class: Human Diseases > Drug resistance: antimicrobial

Cationic antimicrobial peptides (CAMPs) play an important role in host defense against microbial infection and are key components of the innate immune response. These are found among all classes of life ranging from prokaryotes to humans. In addition to the natural peptides, thousands of synthetic variants have been produced. CAMPs weaken the integrity of the bacterial inner and outer membranes and subsequently kill bacterial cells. On the other hand, bacteria have developed a number of mechanisms against CAMPs. These resistance mechanisms include decreased affinity to CAMPs by substitution of anionic cell surface constituents with cationic molecules; biosynthesis and crosslinking of cell envelope components; external trapping mechanisms that bind or neutralize the CAMPs by direct secretion of proteins, or the release of CAMPs binding molecules from the host cell surface; membrane efflux pumps; and production of peptidases.

Interactions and regulation (reference wiring, genes placed by orthology):
* Key: -> activation, -| inhibition, => induced expression, =| repressed expression, --- binding, -+- dissociation, ..> indirect effect, -/- lost interaction, ... state change.
* QF092_08075 [acrA] --- QF092_05625 [acrB]/QF092_12740 [acrB]
* lpxA -> KDO2-lipid A

Genes:
* lpxA (QF092_02440): acyl-ACP--UDP-N-acetylglucosamine O-acyltransferase [K00677; EC 2.3.1.129]
* QF092_03430: N-acetylmuramoyl-L-alanine amidase [K01448; EC 3.5.1.28]
* QF092_08075: efflux RND transporter periplasmic adaptor subunit [K03585]
* QF092_00975: phosphoethanolamine--lipid A transferase [K03760; EC 2.7.8.43]
* QF092_08265: DegQ family serine endoprotease [K04771; EC 3.4.21.107]
* QF092_05625: efflux RND transporter permease subunit [K18138]
* QF092_12740: efflux RND transporter permease subunit [K18138]
